Gut microbiome atlas model msp_0141: One carbon pool by folate
Organism: Blautia massiliensis (metagenomic species pangenome msp_0141)
17 reactions.
The model file names no subsystems; reactions are grouped by the subsystem or pathway that their identifiers have in BiGG, VMH, KEGG or MetaCyc, so a group may be only a fragment of its pathway.

- NADH + H+ + Dihydrofolate -> NAD + Tetrahydrofolate in the cytosol. 5,6,7,8-Tetrahydrofolate:NAD+ oxidoreductase (EC 1.5.1.3), no gene assigned.
- ATP + Formate + Tetrahydrofolate -> ADP + Phosphate + 10-Formyltetrahydrofolate in the cytosol. Formate:tetrahydrofolate ligase (ADP-forming) (EC 3.5.4.9, 6.3.4.3), no gene assigned.
- H2O + 5-10-Methenyltetrahydrofolate <-> H+ + 10-Formyltetrahydrofolate in the cytosol. 5,10-Methenyltetrahydrofolate 5-hydrolase(decyclizing) (EC 3.5.4.9, 6.3.4.3), no gene assigned.
- 10-Formyltetrahydrofolate + L-Methionyl-tRNA -> H+ + Tetrahydrofolate + N-Formylmethionyl-tRNA in the cytosol. 10-Formyltetrahydrofolate:L-methionyl-tRNA N-formyltransferase (EC 2.1.2.9), no gene assigned.
- 2 NADP + Tetrahydrofolate -> 2 NADPH + 2 H+ + Folate in the cytosol. dihydrofolate reductase (EC 1.5.1.3), no gene assigned.
- 2 NAD + Tetrahydrofolate <-> 2 NADH + 2 H+ + Folate in the cytosol. 5,6,7,8-Tetrahydrofolate:NAD+ oxidoreductase (EC 1.5.1.3), no gene assigned.
- NADPH + H+ + Dihydrofolate -> NADP + Tetrahydrofolate in the cytosol. 5,6,7,8-Tetrahydrofolate:NADP+ oxidoreductase (EC 1.5.1.3), no gene assigned.
- NADP + 5-10-Methylenetetrahydrofolate <-> NADPH + 5-10-Methenyltetrahydrofolate in the cytosol. 5,10-methylenetetrahydrofolate:NADP+ oxidoreductase (EC 1.5.1.5), no gene assigned.
- H2O + 5-10-Methenyltetrahydrofolate <-> H+ + 5-Formyltetrahydrofolate in the cytosol. S-Aminomethyldihydrolipoylprotein:(6S)-tetrahydrofolate (EC 2.1.2.10), no gene assigned.
- ATP + 5-Formyltetrahydrofolate -> ADP + Phosphate + 5-10-Methenyltetrahydrofolate in the cytosol. 5-Formyltetrahydrofolate cyclo-ligase (ADP-forming) (EC 6.3.3.2), no gene assigned.
- H2O + 5-10-Methenyltetrahydrofolate + GAR -> 2 H+ + Tetrahydrofolate + N-Formyl-GAR in the cytosol. rxn03005 (EC 2.1.2.2), no gene assigned.
- L-Glutamate + 5-Formyltetrahydrofolate -> H+ + Tetrahydrofolate + N-Formyl-L-glutamate in the cytosol. 5-Formyltetrahydrofolate:L-glutamate N-formiminotransferase (EC 2.1.2.5), no gene assigned.
- NADPH + H+ + 5-10-Methylenetetrahydrofolate -> NADP + 5-Methyltetrahydrofolate in the cytosol. 5-methyltetrahydrofolate:NADP+ oxidoreductase (EC 1.5.1.20, 1.7.99.5), no gene assigned.
- NAD + Dihydrofolate -> NADH + H+ + Folate in the cytosol. Dihydrofolate:NAD+ oxidoreductase (EC 1.5.1.3), no gene assigned.
- NADP + Dihydrofolate -> NADPH + H+ + Folate in the cytosol. Dihydrofolate:NADP+ oxidoreductase (EC 1.5.1.3), no gene assigned.
- 2 H+ + 5-Formiminotetrahydrofolate -> NH3 + 5-10-Methenyltetrahydrofolate in the cytosol. 5-Formiminotetrahydrofolate ammonia-lyase (cyclizing) (EC 4.3.1.4), no gene assigned.
- NADH + H+ + 5-10-Methylenetetrahydrofolate -> NAD + 5-Methyltetrahydrofolate in the cytosol. 5-methyltetrahydrofolate:NAD+ oxidoreductase (EC 1.5.1.20), no gene assigned.